Organism: Indolivaga capnocytophagoides. Proteins placed by automatic annotation (unreviewed entries).

Sub-pathway: alpha-ribazole from 5,6-dimethylbenzimidazole
Step 1 of 2: nicotinate-nucleotide--dimethylbenzimidazole phosphoribosyltransferase (EC 2.4.2.21). Genes: cobT (E2605_17480, A0A4Y8KW18)
  5,6-dimethylbenzimidazole + nicotinate beta-D-ribonucleotide = alpha-ribazole 5'-phosphate + nicotinate + H(+) [RHEA:11196]

Pathway: alpha-ribazole biosynthesis (nucleoside biosynthesis) in Indolivaga capnocytophagoides.
